Organism: Salinicola socius. Proteins placed by automatic annotation (unreviewed entries).

Sub-pathway: D-alanine from L-alanine
Step 1 of 1: alanine racemase (EC 5.1.1.1). Genes: BTW07_16360 (A0A1Q8SNT9)
  L-alanine = D-alanine [RHEA:20249]

Pathway: D-alanine biosynthesis (amino-acid biosynthesis) in Salinicola socius.
